Thiamine biosynthesis in Metamycoplasma hominis ATCC 23114

Genome GCF_000085865.1 (Mycoplasmota); 1 of 11 orthologous groups present.

- ThiI, Adenylyl- and sulfurtransferase ThiI (COG0301; EC 2.8.1.4): MHO_RS02255 (WP_012855677.1, 382 aa)
  [ThiI sulfur-carrier protein]-S-sulfanyl-L-cysteine + a uridine in tRNA + 2 reduced [2Fe-2S]-[ferredoxin] + ATP + H(+) = [ThiI sulfur-carrier protein]-L-cysteine + a 4-thiouridine in tRNA + 2 oxidized [2Fe-2S]-[ferredoxin] + AMP + diphosphate
Not found in this genome: ThiC (COG0422), ThiD (COG0351), ThiS (COG2104), ThiE (COG0352), ThiG (COG2022), ThiH (COG1060), ThiL (COG0611), ThiM (COG2145), ThiN (COG1564), ThiR (COG1992)
